Pyrroloquinoline quinone biosynthesis in Jiella pacifica

Class: Cofactor biosynthesis. Proteins placed by automatic annotation (unreviewed entries).

Member: pyrroloquinoline-quinone synthase (EC 1.3.3.11). Genes: pqqC (GTK09_08275, A0A6N9T309)
  6-(2-amino-2-carboxyethyl)-7,8-dioxo-1,2,3,4,7,8-hexahydroquinoline-2,4-dicarboxylate + 3 O2 = pyrroloquinoline quinone + 2 H2O2 + 2 H2O + H(+) [RHEA:10692]
Member: PqqA peptide cyclase (EC 1.21.98.4). Genes: pqqE (GTK09_08265, A0A6N9SZA6)
  [PQQ precursor protein] + S-adenosyl-L-methionine = E-Y cross-linked-[PQQ precursor protein] + 5'-deoxyadenosine + L-methionine + H(+) [RHEA:56836]
Other members. Genes: pqqB (GTK09_08280, A0A6N9SZF2), pqqD (GTK09_08270, A0A6N9T2K4), pqqA (GTK09_08285, A0A6N9T680)
